EMBL GEMs Microbacterium hydrocarbonoxydans SA35: Fatty Acid Degradation
Organism: Microbacterium hydrocarbonoxydans SA35
3 reactions and 6 genes.
The model file names no subsystems; reactions are grouped by the subsystem or pathway that their identifiers have in BiGG, VMH, KEGG or MetaCyc, so a group may be only a fragment of its pathway.

reaction | equation | compartment | EC | gene rule | PMID
ACOAD1: Acyl-CoA dehydrogenase (butanoyl-CoA) | Crotonoyl-CoA + H+ + NADH => Butanoyl-CoA + NAD+ | cytosol | 1.3.99.2 | WP_045255890.1 or WP_045256565.1 or WP_045258608.1 | -
ACOAD2: Acyl-CoA dehydrogenase (hexanoyl-CoA) | H+ + Trans-Hex-2-enoyl-CoA + NADH => Hexanoyl-CoA (n-C6:0CoA) + NAD+ | cytosol | 1.3.1.44 | WP_045256565.1 | -
FACOAL140: Fatty acid  CoA ligase  tetradecanoate | ATP + CoA + Tetradecanoate (n-C14:0) => AMP + Diphosphate + Tetradecanoyl-CoA (n-C14:0CoA) | cytosol | - | WP_045256198.1 or WP_045257724.1 or WP_045259242.1 | -

Genes: WP_045255890.1, WP_045256565.1, WP_045258608.1, WP_045256198.1, WP_045257724.1, WP_045259242.1